# Efferocytosis - Burkholderia contaminans
KEGG pathway bcon04148
Organism: Burkholderia contaminans (Prokaryotes > Bacteria > Betaproteobacteria > Burkholderia)
Projected from a reference pathway through KEGG orthologs, so not all of it need apply to this organism.
Class: Cellular Processes > Transport and catabolism

Genes:
- NL30_07145: ornithine decarboxylase [K01581; EC 4.1.1.17]
- NL30_20015: ubiquinol-cytochrome C reductase [K00411; EC 7.1.1.8]
- NL30_24305: ubiquinol-cytochrome C reductase [K00411; EC 7.1.1.8]
